Organism: Bipolaris victoriae FI3. Proteins placed by automatic annotation (unreviewed entries).

Sub-pathway: 5-aminolevulinate from glycine
Step 1 of 1: 5-aminolevulinate synthase (EC 2.3.1.37). Genes: COCVIDRAFT_41557 (W7E6B6)
  succinyl-CoA + glycine + H(+) = 5-aminolevulinate + CO2 + CoA [RHEA:12921]

Sub-pathway: coproporphyrinogen-III from 5-aminolevulinate
Step 1 of 4: porphobilinogen synthase (EC 4.2.1.24). Genes: COCVIDRAFT_88117 (W7ET62)
  2 5-aminolevulinate = porphobilinogen + 2 H2O + H(+) [RHEA:24064]
Step 4 of 4: uroporphyrinogen decarboxylase (EC 4.1.1.37). Genes: COCVIDRAFT_90136 (W7EWZ2)
  uroporphyrinogen III + 4 H(+) = coproporphyrinogen III + 4 CO2 [RHEA:19865]
  uroporphyrinogen I + 4 H(+) = coproporphyrinogen I + 4 CO2 [RHEA:31239]

Sub-pathway: protoporphyrin-IX from protoporphyrinogen-IX
Step 1 of 1: protoporphyrinogen oxidase (EC 1.3.3.4). Genes: COCVIDRAFT_87141 (W7EU97)
  protoporphyrinogen IX + 3 O2 = protoporphyrin IX + 3 H2O2 [RHEA:25576]

Not placed at a step:
Other members. Genes: COCVIDRAFT_39063 (W7EMK7), COCVIDRAFT_85253 (W7F285)

Pathway: protoporphyrin-IX biosynthesis (porphyrin-containing compound metabolism) in Bipolaris victoriae FI3.
